A KEGG organism pathway
Organism: Pimephales promelas (fathead minnow) (Eukaryotes > Animals > Fishes > Cypriniformes)
Projected from a reference pathway through KEGG orthologs, so not all of it need apply to this organism.

Interactions and regulation (reference wiring, genes placed by orthology)
  Key: -> activation, -| inhibition, => induced expression, =| repressed expression, --- binding, -+- dissociation, ..> indirect effect, -/- lost interaction, ... state change.
  pan2 --- pan3
  pabpc4 group (pabpc4, pabpc1b, pabpc1a, 120491085 [PABPC], 120471095 [PABPC]) --- tob1b group (tob1b, tob2, btg3, btg1, tob1a, btg2, btg4, si:dkey-79d12.5, si:dkey-42i9.4, 120473383 [TOB])
  pabpc4 group -> pan3 (binding/association)
  pabpc4 group -> cnot7/cnot8

Genes
  dcps (120482632): m7GpppX diphosphatase [K12584; EC 3.6.1.59]
  exosc1 (120488324): exosome complex component CSL4 [K07573]
  exosc2 (120472390): exosome complex component RRP4 [K03679]
  exosc3 (120460606): exosome complex component RRP40 [K03681]
  exosc8 (120482151): exosome complex component RRP43 [K12586]
  exosc6 (120473151): exosome complex component MTR3 [K12587]
  exosc7 (120483430): exosome complex component RRP42 [K12589]
  exosc4 (120461692): exosome complex component RRP41 [K11600]
  exosc5 (120487571): exosome complex component RRP46 [K12590]
  exosc9 (120493345): exosome complex component RRP45 [K03678]
  dis3 (120468835): exosome complex exonuclease RRP44 [K12585; EC 3.1.13.-]
  exosc10 (120488334): exosome component 10 [K12591; EC 3.1.13.-]
  c1d (120480723): nuclear nucleic acid-binding protein C1D [K12592]
  mphosph6 (120468189): M-phase phosphoprotein 6 [K12593]
  dis3l (120491059): DIS3-like exonuclease 1 [K18681; EC 3.1.13.-]
  tent4b (120468774): terminal nucleotidyltransferase 4B isoform X1 [K03514; EC 2.7.7.19]
  tent4a (120485326): terminal nucleotidyltransferase 4A [K03514; EC 2.7.7.19]
  120495107: terminal nucleotidyltransferase 4A-like isoform X1 [K03514; EC 2.7.7.19]
  zcchc7 (120493964): zinc finger CCHC domain-containing protein 7 isoform X1 [K12597]
  mtrex (120481680): exosome RNA helicase MTR4 [K12598; EC 5.6.2.6]
  skic2 (120485295): helicase SKI2W [K12599; EC 5.6.2.6]
  skic3 (120472230): tetratricopeptide repeat protein 37-like [K12600]
  skic8 (120477801): WD repeat-containing protein 61 [K12602]
  cnot6b (120461072): CCR4-NOT transcription complex, subunit 6b [K12603; EC 3.1.13.4]
  cnot6l (120470068): CCR4-NOT transcription complex subunit 6-like [K12603; EC 3.1.13.4]
  cnot6a (120494541): CCR4-NOT transcription complex subunit 6a [K12603; EC 3.1.13.4]
  cnot1 (120459054): CCR4-NOT transcription complex subunit 1 isoform X1 [K12604]
  cnot2 (120469175): CCR4-NOT transcription complex subunit 2 isoform X1 [K12605]
  cnot3a (120484467): CCR4-NOT transcription complex subunit 3a isoform X1 [K12580]
  cnot3b (120463178): CCR4-NOT transcription complex subunit 3b isoform X1 [K12580]
  cnot4b (120476839): CCR4-NOT transcription complex subunit 4 [K10643; EC 2.3.2.27]
  cnot4a (120469108): CCR4-NOT transcription complex subunit 4 [K10643; EC 2.3.2.27]
  cnot7 (120474985): CCR4-NOT transcription complex subunit 7 isoform X1 [K12581]
  cnot8 (120483028): CCR4-NOT transcription complex subunit 8 [K12581]
  cnot9 (120486816): CCR4-NOT transcription complex subunit 9 [K12606]
  cnot10 (120495104): CCR4-NOT transcription complex subunit 10 isoform X1 [K12607]
  dhx36 (120486020): ATP-dependent DNA/RNA helicase DHX36 isoform X1 [K14442; EC 5.6.2.6]
  parn (120466918): poly(A)-specific ribonuclease PARN isoform X1 [K01148; EC 3.1.13.4]
  tob1b (120464370): protein Tob1b [K14443]
  tob2 (120490192): protein Tob2 [K14443]
  btg3 (120482611): protein BTG3 [K14443]
  btg1 (120477057): protein BTG1 [K14443]
  si:dkey-79d12.5 (120484562): maternal B9.15 protein isoform X1 [K14443]
  si:dkey-42i9.4 (120492804): protein BTG1 [K14443]
  tob1a (120469953): protein Tob1-like [K14443]
  btg2 (120486454): protein BTG2 [K14443]
  btg4 (120472273): protein BTG4 [K14443]
  120473383: protein BTG1-like [K14443]
  120491085: embryonic polyadenylate-binding protein-like [K13126]
  pabpc4 (120459309): polyadenylate-binding protein 4 isoform X1 [K13126]
  pabpc1b (120485196): polyadenylate-binding protein 1b isoform X1 [K13126]
  120471095: polyadenylate-binding protein 1-like [K13126]
  pabpc1a (120471102): polyadenylate-binding protein 1A [K13126]
  pan2 (120462832): PAN2-PAN3 deadenylation complex catalytic subunit PAN2 isoform X1 [K12571; EC 3.1.13.4]
  pan3 (120476080): PAN2-PAN3 deadenylation complex subunit PAN3 [K12572]
  dcp1a (120481335): mRNA-decapping enzyme 1A isoform X1 [K12610; EC 3.-.-.-]
  dcp1b (120476945): mRNA-decapping enzyme 1B [K12611; EC 3.-.-.-]
  dcp2 (120482216): m7GpppN-mRNA hydrolase [K12613; EC 3.6.1.62]
  120483518: probable ATP-dependent RNA helicase DDX6 [K12614; EC 5.6.2.7]
  ddx6 (120459947): probable ATP-dependent RNA helicase ddx6 [K12614; EC 5.6.2.7]
  ddx61 (120484538): probable ATP-dependent RNA helicase DDX6 [K12614; EC 5.6.2.7]
  edc3 (120469222): enhancer of mRNA-decapping protein 3 [K12615]
  edc4 (120487695): enhancer of mRNA-decapping protein 4 isoform X1 [K12616]
  patl1 (120489012): protein PAT1 homolog 1 [K12617]
  xrn1 (120482478): 5'-3' exoribonuclease 1 isoform X1 [K12618; EC 3.1.13.-]
  xrn2 (120480919): 5'-3' exoribonuclease 2 isoform X1 [K12619; EC 3.1.13.-]
  zgc:103759 (120462816): U8 snoRNA-decapping enzyme [K16855; EC 3.6.1.62, 3.6.1.64]
  lsm1 (120474870): U6 snRNA-associated Sm-like protein LSm1 [K12620]
  lsm2 (120493068): smx5 [K12621]
  lsm3 (120479947): snRNA-associated Sm-like protein LSm3 [K12622]
  lsm4 (120476364): U6 snRNA-associated Sm-like protein LSm4 isoform X1 [K12623]
  lsm5 (120492937): U6 snRNA-associated Sm-like protein LSm5 [K12624]
  lsm6 (120484962): U6 snRNA-associated Sm-like protein LSm6 [K12625]
  lsm6 (120461337): U6 snRNA-associated Sm-like protein LSm6 [K12625]
  lsm7 (120486246): U6 snRNA-associated Sm-like protein LSm7 isoform X1 [K12626]
  lsm8 (120476682): LSM8 homolog, U6 small nuclear RNA associated [K12627]
  eno1b (120491495): enolase 1b, (alpha) [K01689; EC 4.2.1.11]
  eno3 (120484087): beta-enolase isoform X1 [K01689; EC 4.2.1.11]
  eno2 (120485625): gamma-enolase [K01689; EC 4.2.1.11]
  eno1a (120463680): enolase 1a, (alpha) isoform X1 [K01689; EC 4.2.1.11]
  120484218: polyribonucleotide nucleotidyltransferase 1, mitochondrial-like [K00962; EC 2.7.7.8]
  pnpt1 (120484233): polyribonucleotide nucleotidyltransferase 1, mitochondrial isoform X1 [K00962; EC 2.7.7.8]
  pfkpa (120475803): ATP-dependent 6-phosphofructokinase, platelet type isoform X1 [K00850; EC 2.7.1.11]
  pfkpb (120483116): ATP-dependent 6-phosphofructokinase, platelet type [K00850; EC 2.7.1.11]
  pfkmb (120491374): phosphofructokinase, muscle b isoform X1 [K00850; EC 2.7.1.11]
  pfklb (120491957): phosphofructokinase, liver b [K00850; EC 2.7.1.11]
  pfkla (120486984): LOW QUALITY PROTEIN: ATP-dependent 6-phosphofructokinase, liver type [K00850; EC 2.7.1.11]
  pfkma (120462774): phosphofructokinase, muscle a [K00850; EC 2.7.1.11]
  hspa9 (120494839): stress-70 protein, mitochondrial [K04043]
  hspd1 (120467267): 60 kDa heat shock protein, mitochondrial [K04077; EC 5.6.1.7]

The pathway described above: RNA degradation - Pimephales promelas (fathead minnow)
KEGG pathway pprm03018
Class: Genetic Information Processing > Folding, sorting and degradation

The correct processing, quality control and turnover of cellular RNA molecules are critical to many aspects in the expression of genetic information. In eukaryotes, two major pathways of mRNA decay exist and both pathways are initiated by poly(A) shortening of the mRNA. In the 5' to 3' pathway, this is followed by decapping which then permits the 5' to 3' exonucleolytic degradation of transcripts. In the 3' to 5' pathway, the exosome, a large multisubunit complex, plays a key role. The exosome exists in archaeal cells, too. In bacteria, endoribonuclease E, a key enzyme involved in RNA decay and processing, organizes a protein complex called degradosome. RNase E or R interacts with the phosphate-dependent exoribonuclease polynucleotide phosphorylase, DEAD-box helicases, and additional factors in the RNA-degrading complex.

Related pathways
  mRNA surveillance pathway
